Drug metabolism - cytochrome P450 in Sutterella megalosphaeroides
Subsystem of 2259134.3 (emmamglass/Bacterial_Pathogens_GENRE_Database), a genome-scale metabolic model of Sutterella megalosphaeroides. It holds 4 reactions and 3 genes.
The model file names no subsystems; reactions are grouped by the subsystem or pathway that their identifiers have in BiGG, VMH, KEGG or MetaCyc, so a group may be only a fragment of its pathway.
The model names genes by KEGG entries, such as abut:Ami103574_05030. These are probably homologs, not this organism's own genes.

1. 2-phenyl-1,3-propanediol monocarbamate:NAD+ oxidoreductase, EC 1.1.1.1
   2-Phenyl-1,3-propanediol monocarbamate + NAD <-> 3-Carbamoyl-2-phenylpropionaldehyde + NADH + H+  (cytosol)
   Genes: abut:Ami103574_05030 or bpw:WESB_2104

2. 4-hydroxy-5-phenyltetrahydro-1,3-oxazin-2-one:NAD+ oxidoreductase, EC 1.1.1.1
   4-Hydroxy-5-phenyltetrahydro-1,3-oxazin-2-one + NAD -> 5-Phenyl-1,3-oxazinane-2,4-dione + NADH + H+  (cytosol)
   Genes: abut:Ami103574_05030 or bpw:WESB_2104

3. alcophosphamide:NAD+ oxidoreductase, EC 1.1.1.1
   Aldophosphamide + NADH + H+ <-> Alcophosphamide + NAD  (cytosol)
   Genes: abut:Ami103574_05030 or bpw:WESB_2104

4. 4-Glutathionyl Cyclophosphamide Hydrolase, EC 2.5.1.18
   GSH + Aldophosphamide <-> 4-Glutathionyl cyclophosphamide + H2O  (cytosol)
   Genes: calh:IJ00_09070

Genes: abut:Ami103574_05030, bpw:WESB_2104, calh:IJ00_09070